A KEGG organism pathway
Organism: Halomonas kashgarensis (Prokaryotes > Bacteria > other Gammaproteobacteria > Halomonas)
Projected from a reference pathway through KEGG orthologs, so not all of it need apply to this organism.
Only part of this genome's gene assignments is listed here.

## Reactions
- Acrylic acid => Propenoyl-CoA. Acetyl-CoA + Acrylic acid <=> Acetate + Propenoyl-CoA (R05509, EC 2.8.3.12). Catalysed by glutaconate CoA-transferase, subunit B: R5M92_15460.

This pathway is Styrene degradation - Halomonas kashgarensis.
KEGG pathway hka00643
Class: Metabolism > Xenobiotics biodegradation and metabolism
